Urea cycle in Tepidimonas fonticaldi

Class: Nitrogen metabolism. Proteins placed by automatic annotation (unreviewed entries).

Sub-pathway: L-ornithine and urea from L-arginine
Step 1 of 1: arginase (EC 3.5.3.1). Genes: A9O67_02525 (A0A1A6DVY2)
  L-arginine + H2O = urea + L-ornithine [RHEA:20569]
